Organism: Marinilabilia salmonicolor. Proteins placed by automatic annotation (unreviewed entries).

Sub-pathway: 2-dehydro-3-deoxy-D-gluconate from pectin
Step 1 of 5: pectinesterase (EC 3.1.1.11). Genes: DFO77_10651 (A0A368V8D1), DFO77_102184 (A0A368VFG6)
  [(1->4)-alpha-D-galacturonosyl methyl ester](n) + n H2O = [(1->4)-alpha-D-galacturonosyl](n) + n methanol + n H(+) [RHEA:22380]
Step 4 of 5: 5-dehydro-4-deoxy-D-glucuronate isomerase (EC 5.3.1.17). Genes: kduI (DFO77_11530, A0A2T0XFT1)
  5-dehydro-4-deoxy-D-glucuronate = 3-deoxy-D-glycero-2,5-hexodiulosonate [RHEA:23896]

Pathway: pectin degradation (glycan metabolism) in Marinilabilia salmonicolor.
